Organism: Phaseolus vulgaris. Proteins placed by automatic annotation (unreviewed entries).

Member: phosphatidyl-N-methylethanolamine N-methyltransferase (EC 2.1.1.71). Genes: PHAVU_010G161400g (V7AT94)
  a 1,2-diacyl-sn-glycero-3-phospho-N-methylethanolamine + S-adenosyl-L-methionine = a 1,2-diacyl-sn-glycero-3-phospho-N,N-dimethylethanolamine + S-adenosyl-L-homocysteine + H(+) [RHEA:32735]
  a 1,2-diacyl-sn-glycero-3-phospho-N,N-dimethylethanolamine + S-adenosyl-L-methionine = a 1,2-diacyl-sn-glycero-3-phosphocholine + S-adenosyl-L-homocysteine + H(+) [RHEA:32739]
Other members. Genes: PHAVU_011G187300g (V7AJT9)

Pathway: phosphatidylcholine biosynthesis (phospholipid metabolism) in Phaseolus vulgaris.
